Fatty acid beta-oxidation in Polynucleobacter duraquae

Class: Lipid metabolism. Proteins placed by automatic annotation (unreviewed entries).

Other members. Genes: CL55_00003430 (A0A0E3ZIV1)
